UDP-alpha-D-glucuronate biosynthesis in Candidatus Scalindua japonica

Class: Nucleotide-sugar biosynthesis. Proteins placed by automatic annotation (unreviewed entries).

Sub-pathway: UDP-alpha-D-glucuronate from UDP-alpha-D-glucose
Step 1 of 1: UDP-glucose 6-dehydrogenase (EC 1.1.1.22). Genes: SCALIN_C43_0017 (A0A286U3S0)
  UDP-alpha-D-glucose + 2 NAD(+) + H2O = UDP-alpha-D-glucuronate + 2 NADH + 3 H(+) [RHEA:23596]
